superpathway of purine nucleotides de novo biosynthesis I

Organism: Cicer arietinum ICC4958
Source: Carietinum_icc4958Cyc enzyme list, placed on PMN pathways by enzyme name (computationally predicted pathway/genome database)

Identifier: PWY-841
Synonyms: purine biosynthesis 2
Pathway class: Purine Nucleotide De Novo Biosynthesis
Sub-pathways: guanosine deoxyribonucleotides de novo biosynthesis I; guanosine ribonucleotides de novo biosynthesis; adenosine ribonucleotides de novo biosynthesis; inosine-5'-phosphate biosynthesis II; 5-aminoimidazole ribonucleotide biosynthesis I
Linked pathways: glycine -> glycine biosynthesis I
Evidence in the reference record: computational

Summary (from the reference record of this pathway):
Purine nucleotides participate in many aspects of cellular metabolism including the structure of DNA and RNA, serving as enzyme cofactors, functioning in cellular signaling, acting as phosphate group donors, and generating cellular energy. Maintenance of the proper balance of intracellular pools of these nucleotides is critical to normal function. This occurs through a combination of de novo biosynthesis and salvage pathways for pre-existing purine bases, nucleosides and nucleotides. The de novo biosynthetic pathway for purine nucleotides is highly conserved among organisms, but its regulation and the organization of the genes encoding the enzymes vary. This fourteen step pathway contains ten steps that branch at IMP to form AMP and GMP, each in two steps. Regulation of the pathway has been well studied in microbes such as Escherichia coli, Bacillus subtilis and Saccharomyces cerevisiae, but little is known about its regulation in higher eukaryotes (metazoa and plants [PMID 8938402]). The pathway appears to vary in archaea [PMID 9150241]. Some organisms, such as the mycoplasmas, do not biosynthesize purine and pyrimidine bases de novo and must rely on salvage pathways [PMID 11737647]. In Saccharomyces cerevisiae regulation of the pathway occurs at both the enzyme level as shown in this pathway, and at the genetic level. For example, at the genetic level positive-acting regulatory proteins Bas1 and Pho2 and biosynthetic intermediates 5'-phosphoribosyl-4-(N-succinocarboxamide)-5-aminoimidazole and/or 5-amino-1-(5-phospho-D-ribosyl)imidazole-4-carboxamide are required to derepress ADE gene expression. Reviewed in [PMID 17052198] and [PMID 1574589].

Reactions in order:
[5-aminoimidazole ribonucleotide biosynthesis I]
1. 5-phospho-α-D-ribose 1-diphosphate + L-glutamine + H2O => 5-phospho-β-D-ribosylamine + diphosphate + L-glutamate (EC 2.4.2.14; PRPPAMIDOTRANS-RXN)
   enzyme: amidophosphoribosyltransferase, encoded by Ca_14443, Ca_18891
2. 5-phospho-β-D-ribosylamine + ATP + glycine => H+ + ADP + phosphate + N1-(5-phospho-β-D-ribosyl)glycinamide (EC 6.3.4.13; GLYRIBONUCSYN-RXN)
   no enzyme is linked to this step in the database
3. an N10-formyltetrahydrofolate + N1-(5-phospho-β-D-ribosyl)glycinamide => a tetrahydrofolate + N2-formyl-N1-(5-phospho-β-D-ribosyl)glycinamide + H+ (EC 2.1.2.2; GART-RXN)
   enzyme: phosphoribosylglycinamide formyltransferase, encoded by Ca_15207, Ca_29027, Ca_10322, Ca_29814
4. ATP + N2-formyl-N1-(5-phospho-β-D-ribosyl)glycinamide + L-glutamine + H2O => H+ + L-glutamate + ADP + phosphate + 2-(formamido)-N1-(5-phospho-β-D-ribosyl)acetamidine (EC 6.3.5.3; FGAMSYN-RXN)
   enzyme: phosphoribosylformylglycinamide synthetase, encoded by Ca_15711, Ca_05184
5. ATP + 2-(formamido)-N1-(5-phospho-β-D-ribosyl)acetamidine => H+ + ADP + phosphate + 5-amino-1-(5-phospho-β-D-ribosyl)imidazole (EC 6.3.3.1; AIRS-RXN)
   enzyme: phosphoribosylformylglycinamide cyclo-ligase, encoded by Ca_20185, Ca_20186, Ca_12333
[inosine-5'-phosphate biosynthesis II]
6. 5-amino-1-(5-phospho-β-D-ribosyl)imidazole + CO2 <=> 2 H+ + 5-amino-1-(5-phospho-D-ribosyl)imidazole-4-carboxylate (EC 4.1.1.21; AIRCARBOXY-RXN)
   enzyme: phosphoribosylaminoimidazole carboxylase, encoded by Ca_08516
7. ATP + 5-amino-1-(5-phospho-D-ribosyl)imidazole-4-carboxylate + L-aspartate => H+ + ADP + phosphate + 5'-phosphoribosyl-4-(N-succinocarboxamide)-5-aminoimidazole (EC 6.3.2.6; SAICARSYN-RXN)
   enzyme: phosphoribosylaminoimidazole-succinocarboxamide synthase, encoded by Ca_28489, Ca_17302
8. 5'-phosphoribosyl-4-(N-succinocarboxamide)-5-aminoimidazole => fumarate + 5-amino-1-(5-phospho-D-ribosyl)imidazole-4-carboxamide (EC 4.3.2.2; AICARSYN-RXN)
   enzyme: 5'-phosphoribosyl-4-(N-succinocarboxamide)-5-aminoimidazole lyase, encoded by Ca_03765
9. an N10-formyltetrahydrofolate + 5-amino-1-(5-phospho-D-ribosyl)imidazole-4-carboxamide => a tetrahydrofolate + 5-formamido-1-(5-phospho-D-ribosyl)-imidazole-4-carboxamide (EC 2.1.2.3; AICARTRANSFORM-RXN)
   enzyme: AICAR transformylase, encoded by Ca_05007
10. 5-formamido-1-(5-phospho-D-ribosyl)-imidazole-4-carboxamide => IMP + H2O (EC 3.5.4.10; IMPCYCLOHYDROLASE-RXN)
   enzyme: IMP cyclohydrolase, encoded by Ca_05007
[guanosine ribonucleotides de novo biosynthesis]
11. IMP + H2O + NAD+ <=> XMP + NADH + H+ (EC 1.1.1.205; IMP-DEHYDROG-RXN)
   enzyme: inosine 5'-monophosphate dehydrogenase, encoded by Ca_06880, Ca_28663
12. XMP + H2O + L-glutamine + ATP => 2 H+ + L-glutamate + GMP + diphosphate + AMP (EC 6.3.5.2; GMP-SYN-GLUT-RXN)
   enzyme: xanthosine-5'-phosphate:L-glutamine amido-ligase (AMP-forming), encoded by Ca_15750
13. ATP + GMP <=> ADP + GDP (EC 2.7.4.8; GUANYL-KIN-RXN)
   enzyme: guanylate kinase, encoded by Ca_07021, Ca_02297, Ca_11262
14. ATP + GDP => ADP + GTP (EC 2.7.4.6; GDPKIN-RXN)
   no enzyme is linked to this step in the database
[guanosine deoxyribonucleotides de novo biosynthesis I]
15. GDP + a reduced thioredoxin => dGDP + an oxidized thioredoxin + H2O (EC 1.17.4.1; GDPREDUCT-RXN)
   enzyme: ribonucleoside-diphosphate reductase, encoded by Ca_24121, Ca_24569, Ca_25465, Ca_26736, Ca_15824, Ca_28750, Ca_21932
16. ATP + dGDP => ADP + dGTP (EC 2.7.4.6; DGDPKIN-RXN)
   no enzyme is linked to this step in the database
[adenosine ribonucleotides de novo biosynthesis]
17. L-aspartate + IMP + GTP => adenylosuccinate + phosphate + GDP + 2 H+ (EC 6.3.4.4; ADENYLOSUCCINATE-SYNTHASE-RXN)
   enzyme: adenylosuccinate synthetase, encoded by Ca_07028, Ca_28377
18. adenylosuccinate => AMP + fumarate (EC 4.3.2.2; AMPSYN-RXN)
   enzyme: adenylosuccinate lyase, encoded by Ca_03765
19. ATP + AMP <=> 2 ADP (EC 2.7.4.3; ADENYL-KIN-RXN)
   enzyme: adenylate kinase, encoded by Ca_00542, Ca_25097, Ca_25099, Ca_07490, Ca_27468, Ca_09273, Ca_29111, Ca_17631, Ca_21216, Ca_30250, Ca_11233, Ca_11751
[adenosine deoxyribonucleotides de novo biosynthesis I]
20. ADP + a reduced thioredoxin => dADP + an oxidized thioredoxin + H2O (EC 1.17.4.1; ADPREDUCT-RXN)
21. ATP + dADP => ADP + dATP (EC 2.7.4.6; DADPKIN-RXN)
   no enzyme is linked to this step in the database

Genes (43): Ca_14443, Ca_18891, Ca_15207, Ca_29027, Ca_10322, Ca_29814, Ca_15711, Ca_05184, Ca_20185, Ca_20186, Ca_12333, Ca_08516, Ca_28489, Ca_17302, Ca_03765, Ca_05007, Ca_06880, Ca_28663, Ca_15750, Ca_07021, Ca_02297, Ca_11262, Ca_24121, Ca_24569, Ca_25465, Ca_26736, Ca_15824, Ca_28750, Ca_21932, Ca_07028, Ca_28377, Ca_00542, Ca_25097, Ca_25099, Ca_07490, Ca_27468, Ca_09273, Ca_29111, Ca_17631, Ca_21216, Ca_30250, Ca_11233, Ca_11751
